Proline biosynthesis in Parolsenella catena JCM 31932

Genome GCF_003966955.1 (Actinomycetota); 3 of 4 orthologous groups present.

- ProB, Glutamate 5-kinase (COG0263; EC 2.7.2.11): Pcatena_RS04305 (WP_126421941.1, 368 aa)
- ProA, Gamma-glutamyl phosphate reductase (COG0014; EC 1.2.1.41): Pcatena_RS04300 (WP_269777005.1, 431 aa)
- ProC, Pyrroline-5-carboxylate reductase (COG0345; EC 1.5.1.2): Pcatena_RS03275 (WP_126421594.1, 276 aa)
Not found in this genome: OCDMu (COG2423)
